L-methionine biosynthesis via de novo pathway in Halorubrum californiense DSM 19288

Class: Amino-acid biosynthesis. Proteins placed by automatic annotation (unreviewed entries).

Sub-pathway: L-homoserine from L-aspartate
Step 1 of 3: aspartate kinase (EC 2.7.2.4). Genes: C463_13694 (M0E2X8)
  L-aspartate + ATP = 4-phospho-L-aspartate + ADP [RHEA:23776]

Sub-pathway: O-acetyl-L-homoserine from L-homoserine
Step 1 of 1: homoserine O-acetyltransferase (EC 2.3.1.31). Genes: metXA (C463_03102, M0EKV3)
  L-homoserine + acetyl-CoA = O-acetyl-L-homoserine + CoA [RHEA:13701]

Not placed at a step:
Other members. Genes: C463_13154 (M0E4A6)
